Organism: Bradyrhizobium pachyrhizi. Proteins placed by automatic annotation (unreviewed entries).

Member: anhydro-N-acetylmuramic acid kinase (EC 2.7.1.170). Genes: anmK (GPL21_17835, A0A844SIE8)
  1,6-anhydro-N-acetyl-beta-muramate + ATP + H2O = N-acetyl-D-muramate 6-phosphate + ADP + H(+) [RHEA:24952]

Pathway: 1,6-anhydro-N-acetylmuramate degradation (amino-sugar metabolism) in Bradyrhizobium pachyrhizi.
